Organism: Brachyspira intermedia PWSA, genome GCF_000223215.1 (Spirochaetota); 13 of 18 orthologous groups of one pathway present.

- GlpA, Glycerol-3-phosphate dehydrogenase (COG0578; EC 1.1.5.3): BINT_RS01880 (WP_014486869.1, 517 aa)
- GpsA, Glycerol-3-phosphate dehydrogenase (COG0240; EC 1.1.1.94): BINT_RS07415 (WP_014487945.1, 318 aa)
- DAK1, Dihydroxyacetone kinase (COG2376; EC 2.7.1.29;EC 2.7.1.121): BINT_RS10935 (WP_014488641.1, 331 aa), BINT_RS10940 (WP_014488642.1, 203 aa)
- GldA, Glycerol dehydrogenase (COG0371; EC 1.1.1.6): BINT_RS09205 (WP_014488300.1, 362 aa)
- Idi, Isopentenyldiphosphate isomerase (COG1443; EC 5.3.3.2): BINT_RS01150 (WP_014486724.1, 168 aa)
- LldD, Isopentenyl-diphosphate delta-isomerase (COG1304; EC 5.3.3.2): BINT_RS03730 (WP_014487220.1, 337 aa), BINT_RS06940 (WP_014487848.1, 715 aa)
- Dxr, 1-deoxy-D-xylulose 5-phosphate reductoisomerase (COG0743; EC 1.1.1.267): BINT_RS07290 (WP_014487922.1, 382 aa)
- IspA, Geranylgeranyl pyrophosphate synthase (COG0142; EC 2.5.1.10): BINT_RS02750 (WP_014487028.1, 294 aa)
- IspD, 2-C-methyl-D-erythritol 4-phosphate cytidylyltransferase (COG1211; EC 2.7.7.60): BINT_RS01315 (WP_014486758.1, 236 aa)
- IspE, 4-diphosphocytidyl-2-C-methyl-D-erythritol 2-phosphate synthase (COG1947; EC 2.7.1.148): BINT_RS12330 (WP_014488914.1, 284 aa)
- IspF, 2-C-methyl-D-erythritol 2,4-cyclodiphosphate synthase (COG0245; EC 4.6.1.12): BINT_RS02775 (WP_014487034.1, 158 aa)
- IspG, 4-hydroxy-3-methylbut-2-enyl diphosphate synthase IspG/GcpE (COG0821; EC 1.17.7.1;EC 1.17.7.3): BINT_RS10835 (WP_014488619.1, 355 aa)
- IspH, 4-Hydroxy-3-methylbut-2-enyl diphosphate reductase IspH (COG0761; EC 1.17.7.4): BINT_RS03125 (WP_014487106.1, 581 aa)
Not found in this genome: PksG (COG3425), HMG1 (COG1257), ERG12 (COG1577), ERG8 (COG3890), MVD1 (COG3407)

Pathway or system: Isoprenoid biosynthesis.
